Pyruvate metabolism in Sandaracinobacteroides hominis
Subsystem of 2780086.3 (emmamglass/ProbioticsAndWomensHealth), a genome-scale metabolic model of Sandaracinobacteroides hominis. It holds 16 reactions and 26 genes.
The model file names no subsystems; reactions are grouped by the subsystem or pathway that their identifiers have in BiGG, VMH, KEGG or MetaCyc, so a group may be only a fragment of its pathway.
The model names genes by KEGG entries, such as bme:BMEI0164. These are probably homologs, not this organism's own genes.

- (R)-S-Lactoylglutathione ⇌ GSH + 2-Oxopropanal in the cytosol. (R)-S-Lactoylglutathione methylglyoxal-lyase (isomerizing) (EC 4.4.1.5), encoded by nph:NP_3948A or bme:BMEI0164 or sand:H3309_16125 or afa:UZ73_10760 or shyd:CJD35_18170 or ngf:FRF71_02270 or cij:WG74_15400.
- H2O + (R)-S-Lactoylglutathione ⇌ D-Lactate + GSH + H+ in the cytosol. Glyoxalase Ii (EC 3.1.2.6), encoded by sand:H3309_10190 or pbf:CFX0092_A0482 or srg:XF24_00487 or sand:H3309_16120 or haxi:HAALTHF_35130n.
- 2 Cytochrome c3+ + D-Lactate ⇌ Pyruvate + 2 H+ + 2 Cytochrome c2+ in the cytosol. (R)-Lactate:ferricytochrome-c 2-oxidoreductase (EC 1.1.2.4), encoded by sphi:TS85_15015.
- NAD + L-Malate ⇌ Pyruvate + NADH + CO2 in the cytosol. 'malic' enzyme (EC 1.1.1.38, 1.1.1.39), encoded by cyi:CBM981_0512 or pfla:Pflav_080800.
- 2 Cytochrome c3+ + L-Lactate ⇌ Pyruvate + 2 H+ + 2 Cytochrome c2+ in the cytosol. L-Lactate Dehydrogenase (Ferricytochrome) (EC 1.1.2.3), encoded by sphy:CHN51_14105.
- NTP + Pyruvate ⇌ NDP + Phosphoenolpyruvate + H+ in the cytosol. NTP:pyruvate O2-phosphotransferase (EC 2.7.1.40), encoded by sand:H3309_14830.
- H2O + CO2 + Phosphoenolpyruvate ⇌ Phosphate + Oxaloacetate + H+ in the cytosol. Phosphoenolpyruvate Carboxylase (EC 4.1.1.31), encoded by spkc:KC8_14845.
- L-Malate + FAD ⇌ Oxaloacetate + FADH2 in the cytosol. (S)-Malate:(acceptor) oxidoreductase (EC 1.1.5.4), encoded by acti:UA75_05545.
- ATP + Phosphate + Pyruvate → PPi + AMP + Phosphoenolpyruvate + 2 H+ in the cytosol. Ppdk (EC 2.7.9.1), encoded by sand:H3309_07215.
- NADP + L-Malate ⇌ NADPH + CO2 + Pyruvate in the cytosol. Malate Dehydrogenase (Oxaloacetate Decarboxylating) (Nadp+) (EC 1.1.1.40), encoded by sand:H3309_00005.
- NAD + D-Lactate ⇌ NADH + Pyruvate + H+ in the cytosol. D-Lactate Dehydrogenase (EC 1.1.1.28), encoded by splm:BXU08_04835.
- D-Lactaldehyde + NAD ⇌ NADH + H+ + 2-Oxopropanal in the cytosol. D-Lactaldehyde Dehydrogenase (EC 1.1.1.21, 1.1.1.78, 1.1.1.79), encoded by are:AL755_14445.
- L-Lactate + O2 → Acetate + H2O + CO2 in the cytosol. (S)-Lactate:oxygen 2-oxidoreductase(decarboxylating) (EC 1.13.12.4), encoded by stax:MC45_12445.
- ATP + Acetate → Acetyl adenylate + PPi in the cytosol. ATP:acetate adenylyltransferase (EC 6.2.1.1), encoded by smic:SmB9_17230.
- CoA + Acetyl adenylate ⇌ AMP + Acetyl-CoA + H+ in the cytosol. Acetyl Adenylate:Coa Acetyltransferase (EC 6.2.1.1), encoded by smic:SmB9_17230.
- Glyoxalate + H2O + Acetyl-CoA → CoA + H+ + L-Malate in the cytosol. Malate Synthase (EC 2.3.3.9, 4.1.3.2), encoded by sand:H3309_04535.